Organism: Corynebacterium sanguinis. Proteins placed by automatic annotation (unreviewed entries).

Sub-pathway: L-glutamate 5-semialdehyde from L-glutamate
Step 1 of 2: glutamate 5-kinase (EC 2.7.2.11). Genes: proB (H0H28_12135, A0A838WZC1)
  L-glutamate + ATP = L-glutamyl 5-phosphate + ADP [RHEA:14877]
Step 2 of 2: glutamate-5-semialdehyde dehydrogenase (EC 1.2.1.41). Genes: proA (H0H28_12130, A0A838X5I1)
  L-glutamate 5-semialdehyde + phosphate + NADP(+) = L-glutamyl 5-phosphate + NADPH + H(+) [RHEA:19541]

Sub-pathway: L-proline from L-glutamate 5-semialdehyde
Step 1 of 1: pyrroline-5-carboxylate reductase (EC 1.5.1.2). Genes: proC (H0H28_02505, A0A838WZ03)
  L-proline + NAD(+) = (S)-1-pyrroline-5-carboxylate + NADH + 2 H(+) [RHEA:14105]
  L-proline + NADP(+) = (S)-1-pyrroline-5-carboxylate + NADPH + 2 H(+) [RHEA:14109]

Pathway: L-proline biosynthesis (amino-acid biosynthesis) in Corynebacterium sanguinis.
